MapMan bin: Chromatin organisation > nucleosome remodeling > SWI/SNF chromatin remodeling complexes > plant-specific components > component LFR
Species: Malus domestica
Database: MapMan bin assignment (PLAZA 5.0)
Identifier: 12.4.1.3.1
Parent bin: Chromatin organisation > nucleosome remodeling > SWI/SNF chromatin remodeling complexes > plant-specific components

Genes assigned to this bin (2):
- MD13G1203000
- MD16G1218200
